One subsystem of Path2Models BMID000000141755, a genome-scale metabolic model of Vanderwaltozyma polyspora (strain ATCC 22028 / DSM 70294): 19 reactions and 7 genes.
The model assigns no subsystems; reactions are grouped by the KEGG pathway of their KEGG reaction, so a group may be only a fragment of its pathway. Arrows are two-way because the pipeline did not curate directions.

- H(+) + NADH(2-) + folate ⇌ dihydrofolate(2-) + NAD(+) in the intracellular. dihydrofolate:NAD+ oxidoreductase (EC 1.5.1.3), encoded by DFR1 [Kpol_1072p26]. KEGG R02235.
- H(+) + NADH(2-) + dihydrofolate(2-) ⇌ (6S)-5,6,7,8-tetrahydrofolate + NAD(+) in the intracellular. 5,6,7,8-tetrahydrofolate:NAD+ oxidoreductase (EC 1.5.1.3), encoded by DFR1 [Kpol_1072p26]. KEGG R00936.
- 2 H(+) + 2 NADH(2-) + folate ⇌ (6S)-5,6,7,8-tetrahydrofolate + 2 NAD(+) in the intracellular. 5,6,7,8-tetrahydrofolate:NAD+ oxidoreductase (EC 1.5.1.3), encoded by DFR1 [Kpol_1072p26]. KEGG R00937.
- H(+) + dihydrofolate(2-) + NADPH ⇌ NADP(+) + (6S)-5,6,7,8-tetrahydrofolate in the intracellular. 5,6,7,8-tetrahydrofolate:NADP+ oxidoreductase (EC 1.5.1.3), encoded by DFR1 [Kpol_1072p26]. KEGG R00939.
- H(+) + NADPH + folate ⇌ dihydrofolate(2-) + NADP(+) in the intracellular. dihydrofolate:NADP+ oxidoreductase (EC 1.5.1.3), encoded by DFR1 [Kpol_1072p26]. KEGG R02236.
- H(+) + dihydrofolate(2-) + ADP + phosphate ⇌ ATP + L-glutamate + 7,8-dihydropteroate in the intracellular. 7,8-dihydropteroate:L-glutamate ligase (ADP-forming) (EC 6.3.2.12, 6.3.2.17), encoded by MET7 [Kpol_1072p18] or Kpol_297p9. KEGG R02237.
- 2-Amino-4-hydroxy-6-hydroxymethyl-7,8-dihydropteridine diphosphate + 4-aminobenzoate ⇌ diphosphate(3-) + 7,8-dihydropteroate in the intracellular. 2-amino-4-hydroxy-6-hydroxymethyl-7,8-dihydropteridine-diphosphate:4-aminobenzoate 2-amino-4-hydroxydihydropteridine-6-methenyltransferase (EC 2.5.1.15), encoded by FOL1 [Kpol_2000p42]. KEGG R03067.
- H2O + 7,8-dihydropteroate ⇌ 4-aminobenzoate + 2-amino-6-(hydroxymethyl)-7,8-dihydropteridin-4-ol in the intracellular. 2-amino-4-hydroxy-6-hydroxymethyl-7,8-dihydropteridine:4-aminobenzoate 2-amino-4-hydroxydihydropteridine-6-methenyltransferase (EC 2.5.1.15), encoded by FOL1 [Kpol_2000p42]. KEGG R03066.
- H(+) + 2-Amino-4-hydroxy-6-hydroxymethyl-7,8-dihydropteridine diphosphate + AMP ⇌ ATP + 2-amino-6-(hydroxymethyl)-7,8-dihydropteridin-4-ol in the intracellular. ATP:2-amino-4-hydroxy-6-hydroxymethyl-7,8-dihydropteridine 6'-pyrophosphotransferase (EC 2.7.6.3), encoded by FOL1 [Kpol_2000p42]. KEGG R03503.
- 7,8-dihydroneopterin ⇌ glycolaldehyde + 2-amino-6-(hydroxymethyl)-7,8-dihydropteridin-4-ol in the intracellular. 2-amino-4-hydroxy-6-(D-erythro-1,2,3-trihydroxypropyl)-7,8-dihydropteridine glycolaldehyde-lyase (EC 4.1.2.25), encoded by FOL1 [Kpol_2000p42]. KEGG R03504.
- chorismate(2-) + L-glutamine zwitterion ⇌ 4-amino-4-deoxychorismate(1-) + L-glutamate in the intracellular. chorismate:L-glutamine aminotransferase (EC 2.6.1.85), encoded by ABZ1 [Kpol_1028p38]. KEGG R01716.
- Tetrahydrofolyl-[Glu](n) + ATP + L-glutamate ⇌ Tetrahydrofolyl-[Glu](n) + ADP + phosphate in the intracellular. Tetrahydrofolyl-[Glu](n):L-glutamate gamma-ligase (ADP-forming) (EC 6.3.2.17), encoded by MET7 [Kpol_1072p18] or Kpol_297p9. KEGG R04241.
- ATP + (6S)-5,6,7,8-tetrahydrofolate + L-glutamate ⇌ a tetrahydrofolate-glutamate + ADP + phosphate in the intracellular. Tetrahydrofolate:L-glutamate gamma-ligase (ADP-forming) (EC 6.3.2.17), encoded by MET7 [Kpol_1072p18] or Kpol_297p9. KEGG R00942.
- 2 H(+) + 2 NADPH + folate ⇌ 2 NADP(+) + (6S)-5,6,7,8-tetrahydrofolate in the intracellular. 5,6,7,8-tetrahydrofolate:NADP+ oxidoreductase (EC 1.5.1.3), encoded by DFR1 [Kpol_1072p26]. KEGG R00940.
- H(+) + H2O + 7,8-dihydroneopterin 3'-triphosphate(4-) ⇌ 2,5-Diamino-6-(5'-triphosphoryl-3',4'-trihydroxy-2'-oxopentyl)- amino-4-oxopyrimidine in the intracellular. 2-Amino-4-hydroxy-6-(erythro-1,2,3-trihydroxypropyl) dihydropteridine triphosphate hydrolase (EC 3.5.4.16), encoded by FOL2 [Kpol_1067p15]. KEGG R04639.
- H(+) + triaminopyrimidine triphosphate ⇌ 2,5-Diamino-6-(5'-triphosphoryl-3',4'-trihydroxy-2'-oxopentyl)- amino-4-oxopyrimidine in the intracellular. 2,5-Diaminopyrimidine nucleoside triphosphate mutase (EC 3.5.4.16), encoded by FOL2 [Kpol_1067p15]. KEGG R05048.
- H(+) + H2O + GTP ⇌ Formamidopyrimidine nucleoside triphosphate in the intracellular. GTP 8,9-hydrolase (EC 3.5.4.16), encoded by FOL2 [Kpol_1067p15]. KEGG R00428.
- H2O + Formamidopyrimidine nucleoside triphosphate ⇌ 2 H(+) + formate + triaminopyrimidine triphosphate in the intracellular. formamidopyrimidine nucleoside triphosphate amidohydrolase (EC 3.5.4.16), encoded by FOL2 [Kpol_1067p15]. KEGG R05046.
- 3 H2O + 7,8-dihydroneopterin 3'-triphosphate(4-) ⇌ 2 H(+) + 3 phosphate + 7,8-dihydroneopterin in the intracellular. 2-Amino-4-hydroxy-6-(erythro-1,2,3-trihydroxypropyl) dihydropteridine triphosphate phosphohydrolase (alkaline optimum) (EC 3.1.3.1), encoded by PHO8 [Kpol_1031p79]. KEGG R04620.

Genes: DFR1, ABZ1, MET7, Kpol_297p9, FOL1, FOL2, PHO8

Subsystem: Folate biosynthesis